Pathway: Two-component system - Pectobacterium polonicum
KEGG pathway ppoo02020
Organism: Pectobacterium polonicum (Prokaryotes > Bacteria > Enterobacteria > Pectobacterium)
Genes are placed on KEGG's reference pathway by orthology. The organism may not use every step.
Only part of this genome's gene assignments is listed here.
Class: Environmental Information Processing > Signal transduction

[Interactions and regulation (reference wiring, genes placed by orthology)]
Orthophosphate is linked to phoR (relation type not given).
phoR activates phoB by phosphorylation.
phoB induces expression of LW347_19945 [ALP].
Nitrate/Nitrite is linked to narX and narQ (relation type not given).
narX activates narL by phosphorylation.
narL represses expression of frdA, LW347_19090 [frdB], frdC and frdD.
narL induces expression of narH, narI, fdnG, fdxH and fdnI.
narQ activates narP and narL by phosphorylation.
narP induces expression of fdnG, fdxH and fdnI.
Magnesium cation is linked to phoQ (relation type not given).
phoQ activates phoP by phosphorylation.
Polymyxin B is linked to phoQ (relation type not given).
Potassium cation is linked to envZ (relation type not given).
envZ activates ompR by phosphorylation.
rstB activates rstA by phosphorylation.
cpxA activates cpxR by phosphorylation.
cpxR induces expression of degP.
D-Glucose is linked to the complex of rcsC + rcsF (relation type not given).
The complex of rcsC + rcsF activates rcsD by phosphorylation.
rcsD activates rcsB by phosphorylation.
csrA induces expression of barA.
barA activates uvrY by phosphorylation.
baeS activates baeR by phosphorylation.
baeR induces expression of acrD.
baeR represses expression of LW347_15120 [mdtB] and mdtC.
pmrA induces expression of arnB.
L-Noradrenaline/L-Adrenaline activates qseC.
qseC activates LW347_21580 [qseB] by phosphorylation.
LW347_21580 [qseB] induces expression of motA, flhD and flhC.
Potassium cation activates kdpD.
kdpD activates kdpE by phosphorylation.
kdpE induces expression of kdpA, kdpB, kdpC and kdpF.
glnD activates glnB.
glnB activates glnL.
Nitrogen is linked to glnL (relation type not given).
L-Noradrenaline/L-Adrenaline is linked to qseC (relation type not given).
The complex of cheA + LW347_06400 [tsr] group (LW347_06400 [tsr], LW347_10435 [tsr], LW347_17455 [tsr], LW347_09385 [mcp], LW347_10775 [mcp], LW347_19885 [mcp]) + cheW activates cheY by phosphorylation.
cheR activates LW347_06400 [tsr] group by methylation.

[Genes]
LW347_08010: NAD-dependent malic enzyme [K00027; EC 1.1.1.38]
frdA (LW347_19085): fumarate reductase (quinol) flavoprotein subunit [K00244; EC 1.3.5.1]
LW347_19090: succinate dehydrogenase/fumarate reductase iron-sulfur subunit [K00245; EC 1.3.5.1]
frdC (LW347_19095): fumarate reductase subunit FrdC [K00246]
frdD (LW347_19100): fumarate reductase subunit FrdD [K00247]
narH (LW347_11510): nitrate reductase / nitrite oxidoreductase, beta subunit [K00371; EC 1.7.5.1, 1.7.99.-]
narI (LW347_11500): nitrate reductase gamma subunit [K00374; EC 1.7.5.1, 1.7.99.-]
cydX (LW347_06840): cytochrome bd-I ubiquinol oxidase subunit X [K00424; EC 7.1.1.7]
cydX (LW347_14045): cytochrome bd-I ubiquinol oxidase subunit X [K00424; EC 7.1.1.7]
cydA (LW347_06830): cytochrome bd ubiquinol oxidase subunit I [K00425; EC 7.1.1.7]
cydA (LW347_14035): cytochrome bd ubiquinol oxidase subunit I [K00425; EC 7.1.1.7]
cydB (LW347_06835): cytochrome bd ubiquinol oxidase subunit II [K00426; EC 7.1.1.7]
cydB (LW347_14040): cytochrome bd ubiquinol oxidase subunit II [K00426; EC 7.1.1.7]
cheR (LW347_13320): chemotaxis protein methyltransferase CheR [K00575; EC 2.1.1.80]
LW347_06405: acetyl-CoA C-acetyltransferase [K00626; EC 2.3.1.9]
glnD (LW347_05365): [protein-PII] uridylyltransferase [K00990; EC 2.7.7.59]
atoD (LW347_06415): acetate CoA/acetoacetate CoA-transferase alpha subunit [K01034; EC 2.8.3.8, 2.8.3.9]
LW347_06410: 3-oxoacid CoA-transferase subunit B [K01035; EC 2.8.3.8, 2.8.3.9]
LW347_15495: pectinesterase family protein [K01051; EC 3.1.1.11]
LW347_21080: putative acyl-CoA thioester hydrolase [K01051; EC 3.1.1.11]
LW347_19945: alkaline phosphatase [K01077; EC 3.1.3.1]
LW347_11795: cellulase family glycosylhydrolase [K01179; EC 3.2.1.4]
kdpF (LW347_06735): potassium-transporting ATPase KdpF subunit [K01545]
kdpA (LW347_06730): potassium-transporting ATPase potassium-binding subunit [K01546]
kdpB (LW347_06725): potassium-transporting ATPase ATP-binding subunit [K01547; EC 7.2.2.6]
kdpC (LW347_06720): potassium-transporting ATPase KdpC subunit [K01548]
citF (LW347_09185): citrate lyase subunit alpha / citrate CoA-transferase [K01643; EC 2.8.3.10]
citE (LW347_09180): citrate lyase subunit beta / citryl-CoA lyase [K01644; EC 4.1.3.34]
citD (LW347_09175): citrate lyase subunit gamma (acyl carrier protein) [K01646]
wecB (LW347_20485): UDP-N-acetylglucosamine 2-epimerase (non-hydrolysing) [K01791; EC 5.1.3.14]
citC (LW347_09170): [citrate (pro-3S)-lyase] ligase [K01910; EC 6.2.1.22]
glnA (LW347_21450): glutamate--ammonia ligase [K01915; EC 6.3.1.2]
cpaB (LW347_03705): pilus assembly protein CpaB [K02279]
dnaA (LW347_00005): chromosomal replication initiator protein [K02313]
flgM (LW347_13280): negative regulator of flagellin synthesis FlgM [K02398]
flhC (LW347_13350): flagellar transcriptional activator FlhC [K02402]
flhD (LW347_13355): flagellar transcriptional activator FlhD [K02403]
wecC (LW347_20480): UDP-N-acetyl-D-mannosaminuronic acid dehydrogenase [K02472; EC 1.1.1.336]
motA (LW347_13345): chemotaxis protein MotA [K02556]
rpoN (LW347_01710): RNA polymerase sigma-54 factor [K03092]
LW347_14810: AMP-binding protein [K03367; EC 6.1.1.13]
LW347_09385: methyl-accepting chemotaxis protein [K03406]
LW347_10775: methyl-accepting chemotaxis protein [K03406]
LW347_19885: methyl-accepting chemotaxis protein [K03406]
cheA (LW347_13335): two-component system, chemotaxis family, sensor kinase CheA [K03407; EC 2.7.13.3]
cheW (LW347_13330): purine-binding chemotaxis protein CheW [K03408]
cheY (LW347_13310): two-component system, chemotaxis family, chemotaxis protein CheY [K03413]
csrA (LW347_16145): carbon storage regulator [K03563]
glnB (LW347_15500): nitrogen regulatory protein P-II 1 [K04751]
degP (LW347_15770): serine endoprotease DegP [K04771; EC 3.4.21.107]
LW347_06400: methyl-accepting chemotaxis protein [K05874]
LW347_10435: Tar ligand binding domain-containing protein [K05874]
LW347_17455: methyl-accepting chemotaxis protein [K05874]
citX (LW347_09190): holo-ACP synthase [K05964; EC 2.7.7.61]
citG (LW347_09195): triphosphoribosyl-dephospho-CoA synthase [K05966; EC 2.4.2.52]
rcsF (LW347_16975): RcsF protein [K06080]
msrP (LW347_01605): methionine sulfoxide reductase catalytic subunit [K07147; EC 1.8.-.-]
LW347_03420: FecR domain-containing protein [K07165]
LW347_03825: DUF4880 domain-containing protein [K07165]
LW347_21310: FecR family protein [K07165]
phoR (LW347_05685): two-component system, OmpR family, phosphate regulon sensor histidine kinase PhoR [K07636; EC 2.7.13.3]
phoQ (LW347_09760): two-component system, OmpR family, sensor histidine kinase PhoQ [K07637; EC 2.7.13.3]
envZ (LW347_19835): two-component system, OmpR family, osmolarity sensor histidine kinase EnvZ [K07638; EC 2.7.13.3]
rstB (LW347_11595): two-component system, OmpR family, sensor histidine kinase RstB [K07639; EC 2.7.13.3]
cpxA (LW347_00775): two-component system, OmpR family, sensor histidine kinase CpxA [K07640; EC 2.7.13.3]
baeS (LW347_15135): two-component system, OmpR family, sensor histidine kinase BaeS [K07642; EC 2.7.13.3]
qseC (LW347_21585): two-component system, OmpR family, sensor histidine kinase QseC [K07645; EC 2.7.13.3]
kdpD (LW347_06715): two-component system, OmpR family, sensor histidine kinase KdpD [K07646; EC 2.7.13.3]
phoB (LW347_05680): two-component system, OmpR family, phosphate regulon response regulator PhoB [K07657]
ompR (LW347_19840): two-component system, OmpR family, phosphate regulon response regulator OmpR [K07659]
phoP (LW347_09765): two-component system, OmpR family, response regulator PhoP [K07660]
rstA (LW347_11590): two-component system, OmpR family, response regulator RstA [K07661]
cpxR (LW347_00780): two-component system, OmpR family, response regulator CpxR [K07662]
baeR (LW347_15140): two-component system, OmpR family, response regulator BaeR [K07664]
LW347_21580: response regulator [K07666]
kdpE (LW347_06710): two-component system, OmpR family, KDP operon response regulator KdpE [K07667]
narX (LW347_11525): two-component system, NarL family, nitrate/nitrite sensor histidine kinase NarX [K07673; EC 2.7.13.3]
narQ (LW347_12250): two-component system, NarL family, nitrate/nitrite sensor histidine kinase NarQ [K07674; EC 2.7.13.3]
rcsD (LW347_06165): two-component system, NarL family, sensor histidine kinase RcsD [K07676; EC 2.7.13.3]
rcsC (LW347_06155): two-component system, NarL family, capsular synthesis sensor histidine kinase RcsC [K07677; EC 2.7.13.3]
barA (LW347_17200): two-component system, NarL family, sensor histidine kinase BarA [K07678; EC 2.7.13.3]
narL (LW347_11530): two-component system, NarL family, nitrate/nitrite response regulator NarL [K07684]
narP (LW347_12245): two-component system, NarL family, nitrate/nitrite response regulator NarP [K07685]
rcsB (LW347_06160): two-component system, NarL family, captular synthesis response regulator RcsB [K07687]
uvrY (LW347_13535): two-component system, NarL family, invasion response regulator UvrY [K07689]
dcuR (LW347_00225): two-component system, CitB family, response regulator DcuR [K07703]
glnL (LW347_21460): two-component system, NtrC family, nitrogen regulation sensor histidine kinase GlnL [K07708; EC 2.7.13.3]
glrR (LW347_15505): two-component system, NtrC family, response regulator GlrR [K07715]
pmrA (LW347_19515): two-component system, OmpR family, response regulator BasR [K07771]
arcA (LW347_18615): two-component system, OmpR family, aerobic respiration control protein ArcA [K07773]
LW347_15120: MdtB/MuxB family multidrug efflux RND transporter permease subunit [K07788]
mdtC (LW347_15125): multidrug efflux pump [K07789]
arnB (LW347_14895): UDP-4-amino-4-deoxy-L-arabinose-oxoglutarate aminotransferase [K07806; EC 2.6.1.87]
fdnG (LW347_07075): formate dehydrogenase-N, alpha subunit [K08348; EC 1.17.5.3]
fdxH (LW347_07070): formate dehydrogenase-N, beta subunit [K08349]
fdnI (LW347_07065): formate dehydrogenase-N, gamma subunit [K08350]
gltK (LW347_06560): glutamate/aspartate transport system permease protein [K10002]
crp (LW347_19600): CRP/FNR family transcriptional regulator, cyclic AMP receptor protein [K10914]
LW347_14805: acyl carrier protein [K14188; EC 6.1.1.13]
wzc (LW347_07145): tyrosine-protein kinase Etk/Wzc [K16692; EC 2.7.10.3]
msrQ (LW347_01600): methionine sulfoxide reductase heme-binding subunit [K17247]
acrD (LW347_19960): multidrug efflux pump [K18324]
LW347_07465: response regulator transcription factor [K20264]
LW347_07140: protein tyrosine phosphatase [K25307; EC 3.1.3.48]
LW347_14425: spore coat U domain-containing protein [K27078]
btsR (LW347_16060): two-component system, LytTR family, low-concentration pyruvate response regulator [K27883]
